Pathway: Sesquiterpenoid and triterpenoid biosynthesis - Candida tropicalis
KEGG pathway ctp00909
Organism: Candida tropicalis (Eukaryotes > Fungi > Ascomycetes > Pichiomycetes)
Projected from a reference pathway through KEGG orthologs, so not all of it need apply to this organism.
Class: Metabolism > Metabolism of terpenoids and polyketides

Reactions
* trans,trans-Farnesyl diphosphate => Presqualene diphosphate. 2 trans,trans-Farnesyl diphosphate <=> Diphosphate + Presqualene diphosphate (R00702, EC 2.5.1.21). Catalysed by farnesyl-diphosphate farnesyltransferase: CTRG_01858.
* Presqualene diphosphate => Squalene. Presqualene diphosphate + NADPH + H+ <=> Diphosphate + Squalene + NADP+ (R02872, EC 2.5.1.21). Catalysed by farnesyl-diphosphate farnesyltransferase: CTRG_01858.
* Squalene => (S)-2,3-Epoxysqualene. Squalene + Oxygen + [Reduced NADPH---hemoprotein reductase] <=> (S)-2,3-Epoxysqualene + [Oxidized NADPH---hemoprotein reductase] + H2O (R02874, EC 1.14.14.17). Catalysed by squalene monooxygenase: CTRG_05483.
